Organism: Ricinus communis
Source: PlantRegMap
Method: promoter scan with the factor's binding motif, no further support

Genes with the motif in their promoter (366):
55548.t000001, 50130.t000002, 30147.t000067, 33474.t000001, 29732.t000013, 33261.t000002, 33612.t000001, 29363.t000001, 34462.t000001, 30192.t000011, 30204.t000096, 29648.t000086, 30152.t000034, 34060.t000002, 29737.t000043, 27956.t000012, 29788.t000007, 29363.t000002, 30110.t000001, 29848.t000061, 30136.t000011, 29585.t000012, 29815.t000002, 29705.t000024, 30190.t000536,
31192.t000002, 34323.t000001, 50116.t000001, 27371.t000004, 29973.t000024, 30060.t000023, 31743.t000001, 29126.t000002, 29912.t000124, 56228.t000001, 34589.t000002, 29976.t000021, 27985.t000044, 32353.t000003, 30440.t000002, 33907.t000002, 29883.t000057, 30167.t000027, 32670.t000001, 30190.t000297, 28097.t000004, 35909.t000001, 31679.t000001, 29726.t000123, 40653.t000001,
34343.t000001, 33458.t000001, 29582.t000008, 36084.t000001, 29611.t000008, 29794.t000005, 29651.t000003, 29087.t000002, 30076.t000225, 29686.t000003, 34699.t000002, 29738.t000035, 29967.t000006, 29904.t000158, 29822.t000013, 29747.t000024, 37151.t000002, 30889.t000001, 57784.t000001, 30190.t000339, 29693.t000088, 30184.t000006, 29646.t000046, 30190.t000210, 30131.t000213,
30169.t000097, 30454.t000001, 53118.t000001, 30078.t000144, 29794.t000176, 29092.t000001, 33100.t000002, 29701.t000009, 29603.t000021, 29841.t000159, 29953.t000005, 30128.t000190, 32657.t000001, 27434.t000002, 29586.t000008, 43953.t000001, 29869.t000004, 30174.t000253, 30045.t000023, 28953.t000003, 30005.t000023, 29912.t000276, 29842.t000105, 52677.t000002, 29822.t000187,
29822.t000151, 35209.t000001, 29986.t000003, 58888.t000002, 29660.t000012, 28334.t000002, 29929.t000171, 30186.t000006, 29844.t000124, 35811.t000002, 29895.t000005, 29842.t000049, 34132.t000002, 35422.t000002, 55141.t000001, 30076.t000224, 29983.t000137, 30131.t000046, 29568.t000009, 29126.t000003, 29923.t000023, 30205.t000001, 30147.t000701, 31167.t000001, 34589.t000001,
47371.t000001, 29780.t000050, 29634.t000085, 33956.t000001, 29736.t000029, 27964.t000001, 30190.t000160, 27835.t000001, 33748.t000001, 28644.t000034, 30032.t000006, 29868.t000014, 46215.t000001, 29869.t000034, 39866.t000001, 28809.t000003, 27509.t000003, 30552.t000003, 28213.t000002, 29813.t000026, 29648.t000101, 46215.t000002, 30131.t000252, 29719.t000010, 29813.t000074,
27409.t000001, 31820.t000001, 30169.t000315, 27478.t000002, 29676.t000061, 30136.t000031, 29728.t000013, 36246.t000001, 30525.t000001, 32990.t000001, 30170.t000342, 33463.t000002, 30147.t000224, 29904.t000154, 36787.t000001, 29797.t000010, 28225.t000001, 31388.t000001, 27466.t000002, 29815.t000007, 50352.t000002, 28859.t000012, 30204.t000069, 30131.t000423, 30147.t000478,
30784.t000002, 30169.t000098, 30174.t000373, 29813.t000075, 29863.t000053, 52018.t000002, 29751.t000124, 29765.t000030, 32294.t000001, 29667.t000011, 30073.t000101, 30099.t000004, 30170.t000393, 34178.t000001, 51598.t000003, 28382.t000002, 30174.t000104, 58022.t000001, 47221.t000001, 29908.t000078, 31256.t000001, 31358.t000002, 29411.t000002, 30072.t000013, 29607.t000012,
29864.t000045, 33927.t000002, 55600.t000001, 30128.t000088, 32859.t000003, 29792.t000022, 36320.t000002, 30131.t000215, 27391.t000005, 29758.t000032, 30520.t000001, 39941.t000002, 29907.t000020, 31309.t000001, 35958.t000001, 33875.t000002, 29844.t000126, 29864.t000021, 29950.t000022, 30128.t000151, 51015.t000001, 29814.t000003, 29983.t000216, 30570.t000001, 29917.t000064,
30170.t000029, 30374.t000001, 31167.t000002, 27766.t000007, 29026.t000002, 30174.t000370, 29411.t000001, 29686.t000012, 29222.t000004, 29717.t000003, 27883.t000002, 29929.t000256, 27471.t000015, 28333.t000028, 30128.t000329, 30174.t000297, 37564.t000002, 30111.t000002, 29822.t000129, 29863.t000054, 30908.t000002, 30725.t000001, 28694.t000009, 36002.t000001, 29686.t000011,
29869.t000017, 27985.t000032, 28962.t000002, 30131.t000194, 30190.t000466, 32227.t000001, 29666.t000054, 30174.t000088, 29830.t000015, 29616.t000013, 28176.t000010, 33053.t000001, 29631.t000041, 52857.t000002, 29794.t000127, 33645.t000001, 29806.t000018, 29726.t000024, 27889.t000004, 29933.t000016, 29026.t000001, 29910.t000056, 35853.t000001, 28644.t000035, 35811.t000003,
30170.t000733, 30170.t000787, 53074.t000001, 35869.t000001, 34456.t000001, 29841.t000098, 28694.t000006, 40126.t000001, 29848.t000165, 33537.t000001, 30147.t000794, 29753.t000004, 28492.t000008, 29830.t000051, 28761.t000001, 33387.t000002, 30147.t000682, 29957.t000032, 48361.t000001, 27471.t000022, 27509.t000002, 27785.t000002, 29993.t000034, 30170.t000155, 29351.t000001,
30131.t000069, 33875.t000003, 28460.t000004, 43327.t000001, 30147.t000303, 32509.t000001, 29739.t000038, 50659.t000001, 30180.t000049, 58479.t000002, 55936.t000001, 29692.t000012, 29720.t000005, 29992.t000022, 27718.t000005, 29651.t000008, 56016.t000001, 27889.t000005, 29759.t000007, 29830.t000008, 27823.t000003, 27426.t000004, 31024.t000001, 32870.t000002, 29129.t000002,
33458.t000002, 27766.t000006, 27478.t000005, 29739.t000055, 29966.t000002, 30138.t000219, 27934.t000001, 30068.t000020, 39581.t000001, 30099.t000062, 60170.t000001, 29864.t000007, 29788.t000015, 36292.t000001, 31553.t000001, 56072.t000002, 48361.t000002, 29986.t000083, 28470.t000013, 30908.t000001, 30055.t000013, 29637.t000043, 30147.t000412, 29661.t000006, 59950.t000001,
29276.t000001, 29737.t000040, 35293.t000001, 30162.t000020, 29635.t000019, 36427.t000001, 29792.t000032, 33974.t000001, 28601.t000005, 29915.t000002, 27478.t000004, 35209.t000002, 34699.t000001, 29848.t000062, 33464.t000002, 58955.t000001

Regulon: 28324.t000004 targets
